One subsystem of E_coli_KTE31_388739.3_draft (MGXlab/DNNGIOR), a genome-scale metabolic model of Roseobacter sp. SK209-2-6: 8 reactions and 7 genes.
The model file names no subsystems; reactions are grouped by the subsystem or pathway that their identifiers have in BiGG, VMH, KEGG or MetaCyc, so a group may be only a fragment of its pathway.

- Toxopyrimidine + ATP → 4-Amino-5-phosphomethyl-2-methylpyrimidine + ADP + H+ in the cytosol. ATP:4-amino-5-hydroxymethyl-2-methylpyrimidine 5-phosphotransferase (EC 2.7.1.49), encoded by fig|388739.3.peg.3160.
- ATP + H+ + 4-Amino-5-phosphomethyl-2-methylpyrimidine → ADP + 4-Amino-2-methyl-5-diphosphomethylpyrimidine in the cytosol. ATP:4-amino-2-methyl-5-phosphomethylpyrimidine phosphotransferase (EC 2.7.4.7), encoded by fig|388739.3.peg.3160.
- 4-Methyl-5--2-phosphoethyl-thiazole + 4-Amino-2-methyl-5-diphosphomethylpyrimidine → Thiamine phosphate + PPi in the cytosol. 2-methyl-4-amino-5-hydroxymethylpyrimidine-diphosphate:4-methyl-5-(2-phosphoethyl)-thiazole 2-methyl-4-aminopyridine-5-methenyltransferase (EC 2.5.1.3), encoded by fig|388739.3.peg.887 or fig|388739.3.peg.3161.
- 2-(2-Carboxy-4-methylthiazol-5-yl)ethyl phosphate + 2 H+ + 4-Amino-2-methyl-5-diphosphomethylpyrimidine → CO2 + PPi + Thiamine phosphate in the cytosol. thiamine-phosphate diphosphorylase (EC 2.5.1.3), encoded by fig|388739.3.peg.887 or fig|388739.3.peg.3161.
- S-Adenosyl-L-methionine + AIR ⇌ CO + Formate + L-Methionine + H+ + 4-Amino-5-phosphomethyl-2-methylpyrimidine + 5'-Deoxyadenosine in the cytosol. thiC (gene name) (EC 4.1.99.17), encoded by fig|388739.3.peg.3165.
- ATP + Thiamin → AMP + TPP + H+ in the cytosol. ATP:thiamine diphosphotransferase (EC 2.7.6.2), encoded by fig|388739.3.peg.3104.
- Pyruvate + H+ + Glyceraldehyde3-phosphate → CO2 + 1-deoxy-D-xylulose5-phosphate in the cytosol. 1-Deoxy-D-xylulose-5-phosphate pyruvate-lyase (carboxylating) (EC 2.2.1.7), encoded by fig|388739.3.peg.4123.
- O2 + Glycine → Iminoglycine + H2O2 in the cytosol. glycine oxidase (EC 1.4.3.19), encoded by fig|388739.3.peg.3164.

Subsystem: Thiamine metabolism